One subsystem of Path2Models BMID000000142644, a genome-scale metabolic model of Cycloclasticus sp. (strain P1): 5 reactions and 5 genes.
The model assigns no subsystems; reactions are grouped by the KEGG pathway of their KEGG reaction, so a group may be only a fragment of its pathway. Arrows are two-way because the pipeline did not curate directions.

1. Aromatic alcohol:NAD+ oxidoreductase, EC 1.1.1.1, 1.1.1.245, 1.1.1.90
   H(+) + NADH(2-) + benzaldehyde <=> benzyl alcohol + NAD(+)  (intracellular)
   Genes: Q91_1897 or Q91_1901

2. toluene, ferredoxin:oxygen oxidoreductase, EC 1.14.13.-, 1.14.15.-
   reduced ferredoxin + dioxygen + toluene <=> oxidized ferredoxin + H2O + benzyl alcohol  (intracellular)
   Genes: Q91_2220

3. toluene,NADH:oxygen oxidoreductase (1,2-hydroxylating), EC 1.14.12.11
   H(+) + NADH(2-) + dioxygen + toluene <=> toluene-cis-1,2-dihydrodiol + NAD(+)  (intracellular)
   Genes: Q91_2219

4. Toluene,NADPH:oxogen oxidoreductase (3-hydroxylating), EC 1.14.13.-
   H2O + 3-phenylphenol + NADP(+) <=> H(+) + dioxygen + NADPH + toluene  (intracellular)
   Genes: Q91_2220 or Q91_0471

5. R05666
   toluene <=> 4-methylphenol  (intracellular)
   Genes: Q91_2220

Subsystem: Toluene degradation